# Valine, leucine and isoleucine biosynthesis - Labilithrix luteola
KEGG pathway llu00290
Organism: Labilithrix luteola (Prokaryotes > Bacteria > Myxococcota > Labilithrix)
Derived from the reference map by orthology, which does not show that the pathway is active here.
Only part of this genome's gene assignments is listed here.
Class: Metabolism > Amino acid metabolism

Valine/isoleucine biosynthesis, pyruvate => valine / 2-oxobutanoate => isoleucine (module M00019, complete in this genome)
1. Pyruvate => (S)-2-Acetolactate. (S)-2-Acetolactate + CO2 <=> 2 Pyruvate (R00226, EC 2.2.1.6). Catalysed by acetolactate synthase I/II/III large subunit: AKJ09_02591, AKJ09_04506, AKJ09_07318; acetolactate synthase II small subunit: AKJ09_04507.
2. (S)-2-Acetolactate <=> 3-Hydroxy-3-methyl-2-oxobutanoic acid (R05071, EC 1.1.1.86). Catalysed by ketol-acid reductoisomerase: AKJ09_04505.
3. 3-Hydroxy-3-methyl-2-oxobutanoic acid <=> (R)-2,3-Dihydroxy-3-methylbutanoate. (R)-2,3-Dihydroxy-3-methylbutanoate + NADP+ <=> 3-Hydroxy-3-methyl-2-oxobutanoic acid + NADPH + H+ (R04440, EC 1.1.1.86). Catalysed by ketol-acid reductoisomerase: AKJ09_04505.
* Alternative to steps 2-3: (S)-2-Acetolactate => (R)-2,3-Dihydroxy-3-methylbutanoate. (R)-2,3-Dihydroxy-3-methylbutanoate + NADP+ <=> (S)-2-Acetolactate + NADPH + H+ (R04439, EC 1.1.1.86). Catalysed by ketol-acid reductoisomerase: AKJ09_04505.
4. (R)-2,3-Dihydroxy-3-methylbutanoate => 3-Methyl-2-oxobutanoic acid. (R)-2,3-Dihydroxy-3-methylbutanoate <=> 3-Methyl-2-oxobutanoic acid + H2O (R04441, EC 4.2.1.9). Catalysed by dihydroxy-acid dehydratase: AKJ09_04504, AKJ09_06902.
5. 3-Methyl-2-oxobutanoic acid => L-Valine. L-Valine + 2-Oxoglutarate <=> 3-Methyl-2-oxobutanoic acid + L-Glutamate (R01214, EC 2.6.1.42). Catalysed by branched-chain amino acid aminotransferase: AKJ09_02824, AKJ09_05604, AKJ09_10077, AKJ09_11361.
6. New starting compound: 2-Oxobutanoate => (S)-2-Aceto-2-hydroxybutanoate. Pyruvate + 2-Oxobutanoate <=> (S)-2-Aceto-2-hydroxybutanoate + CO2 (R08648, EC 2.2.1.6). Catalysed by acetolactate synthase I/II/III large subunit: AKJ09_02591, AKJ09_04506, AKJ09_07318; acetolactate synthase II small subunit: AKJ09_04507.
7. (S)-2-Aceto-2-hydroxybutanoate <=> (R)-3-Hydroxy-3-methyl-2-oxopentanoate (R05069, EC 1.1.1.86). Catalysed by ketol-acid reductoisomerase: AKJ09_04505.
8. (R)-3-Hydroxy-3-methyl-2-oxopentanoate <=> (R)-2,3-Dihydroxy-3-methylpentanoate. (R)-2,3-Dihydroxy-3-methylpentanoate + NADP+ <=> (R)-3-Hydroxy-3-methyl-2-oxopentanoate + NADPH + H+ (R05068, EC 1.1.1.86). Catalysed by ketol-acid reductoisomerase: AKJ09_04505.
9. (R)-2,3-Dihydroxy-3-methylpentanoate => (S)-3-Methyl-2-oxopentanoic acid. (R)-2,3-Dihydroxy-3-methylpentanoate <=> (S)-3-Methyl-2-oxopentanoic acid + H2O (R05070, EC 4.2.1.9). Catalysed by dihydroxy-acid dehydratase: AKJ09_04504, AKJ09_06902.
10. (S)-3-Methyl-2-oxopentanoic acid => L-Isoleucine. L-Isoleucine + 2-Oxoglutarate <=> (S)-3-Methyl-2-oxopentanoic acid + L-Glutamate (R02199, EC 2.6.1.42). Catalysed by branched-chain amino acid aminotransferase: AKJ09_02824, AKJ09_05604, AKJ09_10077, AKJ09_11361.

Isoleucine biosynthesis, pyruvate => 2-oxobutanoate (module M00535, partly present)
1. Pyruvate => (R)-2-Methylmalate. Reaction R07399.
2. (R)-2-Methylmalate => 2-Methylmaleate. (R)-2-Methylmalate <=> 2-Methylmaleate + H2O (R03896, EC 4.2.1.35). Catalysed by 3-isopropylmalate/(R)-2-methylmalate dehydratase large subunit: AKJ09_04031, AKJ09_04729; 3-isopropylmalate/(R)-2-methylmalate dehydratase small subunit: AKJ09_04032.
3. 2-Methylmaleate => D-erythro-3-Methylmalate. 2-Methylmaleate + H2O <=> D-erythro-3-Methylmalate (R03898, EC 4.2.1.35). Catalysed by 3-isopropylmalate/(R)-2-methylmalate dehydratase large subunit: AKJ09_04031, AKJ09_04729; 3-isopropylmalate/(R)-2-methylmalate dehydratase small subunit: AKJ09_04032.
4. D-erythro-3-Methylmalate => 2-Oxobutanoate. 2-Oxobutanoate + CO2 + NADH + H+ <=> D-erythro-3-Methylmalate + NAD+ (R00994, EC 1.1.1.85). Catalysed by 3-isopropylmalate dehydrogenase: AKJ09_04272.

Leucine biosynthesis, 2-oxoisovalerate => 2-oxoisocaproate (module M00432, partly present)
1. 3-Methyl-2-oxobutanoic acid + Acetyl-CoA => alpha-Isopropylmalate. Reaction R01213.
2. alpha-Isopropylmalate <=> (2R,3S)-3-Isopropylmalate. alpha-Isopropylmalate <=> 2-Isopropylmaleate + H2O (R03968, EC 4.2.1.33). Catalysed by 3-isopropylmalate/(R)-2-methylmalate dehydratase large subunit: AKJ09_04031, AKJ09_04729; 3-isopropylmalate/(R)-2-methylmalate dehydratase small subunit: AKJ09_04032. Then: (2R,3S)-3-Isopropylmalate <=> 2-Isopropylmaleate + H2O (R04001, EC 4.2.1.33). Catalysed by 3-isopropylmalate/(R)-2-methylmalate dehydratase large subunit: AKJ09_04031, AKJ09_04729; 3-isopropylmalate/(R)-2-methylmalate dehydratase small subunit: AKJ09_04032.
3. (2R,3S)-3-Isopropylmalate => 4-Methyl-2-oxopentanoate. (2R,3S)-3-Isopropylmalate + NAD+ <=> (2S)-2-Isopropyl-3-oxosuccinate + NADH + H+ (R04426, EC 1.1.1.85). Catalysed by 3-isopropylmalate dehydrogenase: AKJ09_04272. Then: 4-Methyl-2-oxopentanoate + CO2 <=> (2S)-2-Isopropyl-3-oxosuccinate (R01652). Non-enzymatic.

Further reactions
* L-Threonine => 2-Oxobutanoate. L-Threonine <=> 2-Oxobutanoate + Ammonia (R00996, EC 4.3.1.19). Catalysed by threonine dehydratase: AKJ09_04508, AKJ09_09564.
* 3-Methyl-2-oxobutanoic acid <=> L-Valine. L-Valine + Pyruvate <=> 3-Methyl-2-oxobutanoic acid + L-Alanine (R01215, EC 2.6.1.66). Catalysed by alanine-synthesizing transaminase: AKJ09_11293.
* 3-Methyl-2-oxobutanoic acid => L-Valine. L-Valine + H2O + NAD+ <=> 3-Methyl-2-oxobutanoic acid + Ammonia + NADH + H+ (R01434, EC 1.4.1.9). Catalysed by leucine dehydrogenase: AKJ09_03798.
* (S)-3-Methyl-2-oxopentanoic acid => L-Isoleucine. L-Isoleucine + NAD+ + H2O <=> (S)-3-Methyl-2-oxopentanoic acid + Ammonia + NADH + H+ (R02196, EC 1.4.1.9). Catalysed by leucine dehydrogenase: AKJ09_03798.
* L-Leucine <=> 4-Methyl-2-oxopentanoate. L-Leucine + H2O + NAD+ <=> 4-Methyl-2-oxopentanoate + Ammonia + NADH + H+ (R01088, EC 1.4.1.9). Catalysed by leucine dehydrogenase: AKJ09_03798.
* L-Leucine <=> 4-Methyl-2-oxopentanoate. L-Leucine + 2-Oxoglutarate <=> 4-Methyl-2-oxopentanoate + L-Glutamate (R01090, EC 2.6.1.42). Catalysed by branched-chain amino acid aminotransferase: AKJ09_02824, AKJ09_05604, AKJ09_10077, AKJ09_11361.

Modules complete in this genome
* Valine/isoleucine biosynthesis, pyruvate => valine / 2-oxobutanoate => isoleucine (M00019)
* Isoleucine biosynthesis, threonine => 2-oxobutanoate => isoleucine (M00570)
